A KEGG organism pathway
Organism: Flavivirga eckloniae (Prokaryotes > Bacteria > Bacteroidota > Flavivirga)
Genes are placed on KEGG's reference pathway by orthology. The organism may not use every step.

[Genes]
mfd (C1H87_11055): transcription-repair coupling factor [K03723; EC 5.6.2.4]
C1H87_01665: excinuclease ABC subunit UvrA [K03701]
C1H87_00250: excinuclease ABC subunit A [K03701]
C1H87_20950: excinuclease ABC subunit B [K03702]
C1H87_13960: excinuclease ABC subunit C [K03703]
C1H87_22975: ATP-dependent DNA helicase [K03657; EC 5.6.2.4]
C1H87_09590: DNA polymerase I [K02335; EC 2.7.7.7]
C1H87_03545: DNA ligase (NAD(+)) LigA [K01972; EC 6.5.1.2]

The pathway described above: Nucleotide excision repair - Flavivirga eckloniae
KEGG pathway fek03420
Class: Genetic Information Processing > Replication and repair
